A KEGG organism pathway
Organism: Metabacillus dongyingensis (Prokaryotes > Bacteria > Bacilli > Metabacillus)
Projected from a reference pathway through KEGG orthologs, so not all of it need apply to this organism.

Genes
* mfd (K8L98_00360): transcription-repair coupling factor [K03723; EC 5.6.2.4]
* uvrA (K8L98_22820): excinuclease ABC subunit UvrA [K03701]
* uvrB (K8L98_22825): excinuclease ABC subunit UvrB [K03702]
* uvrC (K8L98_18755): excinuclease ABC subunit UvrC [K03703]
* K8L98_12185: ATP-dependent helicase [K03657; EC 5.6.2.4]
* pcrA (K8L98_01850): DNA helicase PcrA [K03657; EC 5.6.2.4]
* K8L98_02070: UvrD-helicase domain-containing protein [K03657; EC 5.6.2.4]
* K8L98_06175: ATP-dependent helicase [K03657; EC 5.6.2.4]
* polA (K8L98_18950): DNA polymerase I [K02335; EC 2.7.7.7]
* ligA (K8L98_01855): NAD-dependent DNA ligase LigA [K01972; EC 6.5.1.2]
* K8L98_02830: ATP-dependent DNA helicase [K10844; EC 5.6.2.3]

The pathway described above: Nucleotide excision repair - Metabacillus dongyingensis
KEGG pathway mdg03420
Class: Genetic Information Processing > Replication and repair

Nucleotide excision repair (NER) is a mechanism to recognize and repair bulky DNA damage caused by compounds, environmental carcinogens, and exposure to UV-light. In humans hereditary defects in the NER pathway are linked to at least three diseases: xeroderma pigmentosum (XP), Cockayne syndrome (CS), and trichothiodystrophy (TTD). The repair of damaged DNA involves at least 30 polypeptides within two different sub-pathways of NER known as transcription-coupled repair (TCR-NER) and global genome repair (GGR-NER). TCR refers to the expedited repair of lesions located in the actively transcribed strand of genes by RNA polymerase II (RNAP II). In GGR-NER the first step of damage recognition involves XPC-hHR23B complex together with XPE complex (in prokaryotes, uvrAB complex). The following steps of GGR-NER and TCR-NER are similar.
